One subsystem of AGORA2 Herbaspirillum huttiense NFYY 53159, a genome-scale metabolic model of Herbaspirillum huttiense NFYY 53159, version 2.01: 4 reactions and 3 genes.
Reactions are grouped by the subsystem they have in other AGORA2 strains.

1. Dimethylallyltranstransferase, EC 2.5.1.1
   Dimethylallyl diphosphate + Isopentenyl diphosphate => Geranyl diphosphate + Diphosphate  (cytoplasm)
   Genes: unknown gene and Herbaspirillum_huttiense_NFYY_53159__.RAST.CDS.426 and unknown gene and Herbaspirillum_huttiense_NFYY_53159__.RAST.CDS.4062

2. Geranyltranstransferase, EC 2.5.1.10
   Geranyl diphosphate + Isopentenyl diphosphate => Farnesyl diphosphate + Diphosphate  (cytoplasm)
   Genes: Herbaspirillum_huttiense_NFYY_53159__.RAST.CDS.426 and unknown genes and Herbaspirillum_huttiense_NFYY_53159__.RAST.CDS.4062

3. Farnesyltranstransferase, EC 2.5.1.29
   Farnesyl diphosphate + Isopentenyl diphosphate => 2-trans,6-trans,10-trans-geranylgeranyl diphosphate(3-) + Diphosphate  (cytoplasm)
   Genes: Herbaspirillum_huttiense_NFYY_53159__.RAST.CDS.426

4. Farnesyltranstransferase (Trans, Trans, Cis-Geranylgeranyl Diphosphate-Generating), EC 2.5.1.-
   Farnesyl diphosphate + Isopentenyl diphosphate => Diphosphate + trans,trans,cis-Geranylgeranyl diphosphate  (cytoplasm)
   Genes: Herbaspirillum_huttiense_NFYY_53159__.RAST.CDS.2368

Genes: Herbaspirillum_huttiense_NFYY_53159__.RAST.CDS.426, Herbaspirillum_huttiense_NFYY_53159__.RAST.CDS.4062, Herbaspirillum_huttiense_NFYY_53159__.RAST.CDS.2368

Subsystem: Cholesterol metabolism